MapMan bin: Redox homeostasis > ascorbate-based redox regulation > ascorbate metabolism
Species: Marchantia polymorpha
Database: MapMan bin assignment (MapMan store resource 538)
Identifier: 10.5.8
Parent bin: Redox homeostasis > ascorbate-based redox regulation
Child terms with annotated genes: Redox homeostasis > ascorbate-based redox regulation > ascorbate metabolism > L-galactose biosynthesis pathway (8); Redox homeostasis > ascorbate-based redox regulation > ascorbate metabolism > L-gulose and D-gluconorate biosynthesis pathways (5); Redox homeostasis > ascorbate-based redox regulation > ascorbate metabolism > ascorbate transporter (1); Redox homeostasis > ascorbate-based redox regulation > ascorbate metabolism > apoplastic ascorbate oxidase (AAO) (3)

Redox homeostasis > ascorbate-based redox regulation > ascorbate metabolism > L-galactose biosynthesis pathway (8):
- mapoly0002s0010
- mapoly0002s0285
- mapoly0004s0121
- mapoly0034s0043
- mapoly0036s0021
- mapoly0077s0021
- mapoly0082s0088
- mapoly0101s0064

Redox homeostasis > ascorbate-based redox regulation > ascorbate metabolism > L-gulose and D-gluconorate biosynthesis pathways (5):
mapoly0011s0042, mapoly0027s0065, mapoly0097s0030, mapoly1294s0001, mapoly2307s0001

Redox homeostasis > ascorbate-based redox regulation > ascorbate metabolism > ascorbate transporter (1):
- mapoly0037s0126

Redox homeostasis > ascorbate-based redox regulation > ascorbate metabolism > apoplastic ascorbate oxidase (AAO) (3):
- mapoly0127s0010
- mapoly0268s0001
- mapoly0013s0154
